# Cationic antimicrobial peptide (CAMP) resistance - Marinomonas posidonica
KEGG pathway mpc01503
Organism: Marinomonas posidonica (Prokaryotes > Bacteria > other Gammaproteobacteria > Marinomonas)
The steps and any description are KEGG's general ones. This genome's genes are matched to them by orthology.
Only part of this genome's gene assignments is listed here.
Class: Human Diseases > Drug resistance: antimicrobial

Interactions and regulation (reference wiring, genes placed by orthology):
  Mar181_0171 [acrA]/Mar181_2867 [acrA] binds Mar181_2866 [acrB].
  The complex of Mar181_0171 [acrA]/Mar181_2867 [acrA] + Mar181_2866 [acrB] binds Mar181_1186 [tolC].
  Mar181_2618 [lpxA] activates KDO2-lipid A.

Genes:
  Mar181_2618: Acyl-(acyl-carrier-protein)--UDP-N-acetylglucosamine O-acyltransferase [K00677; EC 2.3.1.129]
  Mar181_0171: secretion protein HlyD family protein [K03585]
  Mar181_2867: efflux transporter, RND family, MFP subunit [K03585]
  Mar181_0853: peptidyl-prolyl cis-trans isomerase cyclophilin type [K03767; EC 5.2.1.8]
  Mar181_2204: integral membrane sensor signal transduction histidine kinase [K07640; EC 2.7.13.3]
  Mar181_1186: type I secretion outer membrane protein, TolC family [K12340]
  Mar181_2866: transporter, hydrophobe\/amphiphile efflux-1 (HAE1) family [K18138]
